Organism: Fusarium mundagurra. Proteins placed by automatic annotation (unreviewed entries).

Sub-pathway: isopentenyl diphosphate from (R)-mevalonate
Step 1 of 3: mevalonate kinase (EC 2.7.1.36). Genes: FMUND_984 (A0A8H6DPH4)
  (R)-mevalonate + ATP = (R)-5-phosphomevalonate + ADP + H(+) [RHEA:17065]
Step 2 of 3: phosphomevalonate kinase (EC 2.7.4.2). Genes: FMUND_2490 (A0A8H5Z441)
  (R)-5-phosphomevalonate + ATP = (R)-5-diphosphomevalonate + ADP [RHEA:16341]
Step 3 of 3: diphosphomevalonate decarboxylase (EC 4.1.1.33). Genes: FMUND_7284 (A0A8H5YLC4)
  (R)-5-diphosphomevalonate + ATP = isopentenyl diphosphate + ADP + CO2 + phosphate [RHEA:23732]

Not placed at a step:
Other members. Genes: FMUND_14377 (A0A8H5XW28), FMUND_160 (A0A8H6DPT0)

Pathway: isopentenyl diphosphate biosynthesis via mevalonate pathway (isoprenoid biosynthesis) in Fusarium mundagurra.
